MapMan bin: Polyamine metabolism > polyamine degradation > FAD-dependent polyamine oxidase activities > cytosolic polyamine oxidase (PAO1)
Species: Pisum sativum
Database: MapMan bin assignment (PLAZA 5.0)
Identifier: 8.5.2.1
Parent bin: Polyamine metabolism > polyamine degradation > FAD-dependent polyamine oxidase activities

Genes assigned to this bin (1):
- Psat5g210720
